RNA biosynthesis > RNA polymerase III-dependent transcription > TFIIIc transcription factor complex > promotor-binding component TFC3
Schrenkiella parvula, MapMan bin assignment (PLAZA 5.0)

Identifier: 15.4.4.3
Parent bin: RNA biosynthesis > RNA polymerase III-dependent transcription > TFIIIc transcription factor complex

Genes assigned to this bin (1):
- Sp3g22890
